Organism: Marchantia polymorpha
Source: MapMan bin assignment (MapMan store resource 538)

Genes assigned to this bin (1):
- mapoly0068s0048

MapMan bin: Protein homeostasis > proteolysis > serine-type peptidase activities > chloroplast Clp-type protease complex > adaptor component ClpS
Identifier: 19.4.2.9.6
Parent bin: Protein homeostasis > proteolysis > serine-type peptidase activities > chloroplast Clp-type protease complex
